Mureine biosynthesis in Gallaecimonas mangrovi HK-28

Genome GCF_003367375.1 (Gammaproteobacteria); 10 of 11 orthologous groups present.

- MurA, UDP-N-acetylglucosamine enolpyruvyl transferase (COG0766; EC 2.5.1.7): DW350_RS16650 (WP_115720016.1, 420 aa)
  phosphoenolpyruvate + UDP-N-acetyl-alpha-D-glucosamine = UDP-N-acetyl-3-O-(1-carboxyvinyl)-alpha-D-glucosamine + phosphate
- MurB, UDP-N-acetylmuramate dehydrogenase (COG0812; 1.3.1.98): DW350_RS01280 (WP_115717122.1, 340 aa)
  UDP-N-acetyl-alpha-D-muramate + NADP(+) = UDP-N-acetyl-3-O-(1-carboxyvinyl)-alpha-D-glucosamine + NADPH + H(+)
- MurC, UDP-N-acetylmuramate-alanine ligase (COG0773; EC 6.3.2.8): DW350_RS15200 (WP_115720660.1, 449 aa), DW350_RS16510 (WP_226911343.1, 471 aa)
  UDP-N-acetyl-alpha-D-muramate + L-alanine + ATP = UDP-N-acetyl-alpha-D-muramoyl-L-alanine + ADP + phosphate + H(+)
- MurD, UDP-N-acetylmuramoylalanine-D-glutamate ligase (COG0771; EC 6.3.2.9): DW350_RS16525 (WP_115719992.1, 427 aa)
  UDP-N-acetyl-alpha-D-muramoyl-L-alanine + D-glutamate + ATP = UDP-N-acetyl-alpha-D-muramoyl-L-alanyl-D-glutamate + ADP + phosphate + H(+)
- MurE, UDP-N-acetylmuramyl tripeptide synthase (COG0769; EC 6.3.2.13): DW350_RS16540 (WP_115719995.1, 493 aa)
  UDP-N-acetyl-alpha-D-muramoyl-L-alanyl-D-glutamate + meso-2,6-diaminopimelate + ATP = UDP-N-acetyl-alpha-D-muramoyl-L-alanyl-gamma-D-glutamyl-meso-2,6-diaminopimelate + ADP + phosphate + H(+)
- MurF, UDP-N-acetylmuramyl pentapeptide synthase (COG0770; EC 6.3.2.10): DW350_RS16535 (WP_115719994.1, 459 aa)
  UDP-N-acetyl-alpha-D-muramoyl-L-alanyl-gamma-D-glutamyl-L-lysine + D-alanyl-D-alanine + ATP = UDP-N-acetyl-alpha-D-muramoyl-L-alanyl-gamma-D-glutamyl-L-lysyl-D-alanyl-D-alanine + ADP + phosphate + H(+)
- Rfe, UDP-N-acetylmuramyl pentapeptide phosphotransferase/UDP-N-acetylglucosamine-1-phosphate transferase (COG0472; EC 2.7.8.13): DW350_RS16530 (WP_115719993.1, 359 aa)
  UDP-N-acetyl-alpha-D-muramoyl-L-alanyl-gamma-D-glutamyl-L-lysyl-D-alanyl-D-alanine + di-trans,octa-cis-undecaprenyl phosphate = Mur2Ac(oyl-L-Ala-gamma-D-Glu-L-Lys-D-Ala-D-Ala)-di-trans,octa-cis-undecaprenyl diphosphate + UMP
- MurG, UDP-N-acetylglucosamine:LPS N-acetylglucosamine transferase (COG0707; EC 2.4.1.227): DW350_RS16515 (WP_115719990.1, 354 aa)
  Mur2Ac(oyl-L-Ala-gamma-D-Glu-L-Lys-D-Ala-D-Ala)-di-trans,octa-cis-undecaprenyl diphosphate + UDP-N-acetyl-alpha-D-glucosamine = beta-D-GlcNAc-(1->4)-Mur2Ac(oyl-L-Ala-gamma-D-Glu-L-Lys-D-Ala-D-Ala)-di-trans,octa-cis-undecaprenyl diphosphate + UDP + H(+)
- DdlA, D-alanine-D-alanine ligase (COG1181; EC 6.3.2.4): DW350_RS16505 (WP_115719989.1, 299 aa)
  2 D-alanine + ATP = D-alanyl-D-alanine + ADP + phosphate + H(+)
- Alr, Alanine racemase (COG0787; EC 5.1.1.1): DW350_RS15655 (WP_115719834.1, 357 aa)
  L-alanine = D-alanine
Not found in this genome: MurI (COG0796)
